EMBL GEMs Desulfovibrio mexicanus DSM 13116: Cell Envelope Biosynthesis
Organism: Desulfovibrio mexicanus DSM 13116
109 reactions and 41 genes.
The model file names no subsystems; reactions are grouped by the subsystem or pathway that their identifiers have in BiGG, VMH, KEGG or MetaCyc, so a group may be only a fragment of its pathway.

1. 3-oxoacyl-[acyl-carrier-protein] reductase (n-C4:0) (3OAR40), EC 1.1.1.100
   Acetoacetyl-ACP + H+ + NADPH ⇌ (3R)-3-Hydroxyacyl-[acyl-carrier protein] + NADP+  (cytosol)
   Genes: WP_089271921.1

2. 3-hydroxyacyl-[acyl-carrier-protein] dehydratase (n-C4:0) (3HAD40), EC 4.2.1.58
   (3R)-3-Hydroxyacyl-[acyl-carrier protein] → But-2-enoyl-[acyl-carrier protein] + H2O  (cytosol)
   Genes: WP_089275619.1

3. Enoyl-[acyl-carrier-protein] reductase (NADPH) (n-C4:0) (EAR40y), EC 2.3.1.86
   But-2-enoyl-[acyl-carrier protein] + H+ + NADPH → Butyryl-ACP (n-C4:0ACP) + NADP+  (cytosol)

4. 3-oxoacyl-[acyl-carrier-protein] synthase (n-C6:0) (3OAS60), EC 2.3.1.86
   Butyryl-ACP (n-C4:0ACP) + H+ + Malonyl-[acyl-carrier protein] → 3-Oxohexanoyl-[acyl-carrier protein] + Acyl carrier protein + CO2  (cytosol)
   Genes: WP_089271919.1 or WP_089271925.1

5. 3-oxoacyl-[acyl-carrier-protein] reductase (n-C6:0) (3OAR60), EC 2.3.1.86
   3-Oxohexanoyl-[acyl-carrier protein] + H+ + NADPH ⇌ (R)-3-Hydroxyhexanoyl-[acyl-carrier protein] + NADP+  (cytosol)
   Genes: WP_089271921.1

6. 3-hydroxyacyl-[acyl-carrier-protein] dehydratase (n-C6:0) (3HAD60), EC 4.2.1.59
   (R)-3-Hydroxyhexanoyl-[acyl-carrier protein] → H2O + Trans-Hex-2-enoyl-[acyl-carrier protein]  (cytosol)
   Genes: WP_089275619.1

7. Enoyl-[acyl-carrier-protein] reductase (NADPH) (n-C6:0) (EAR60y), EC 2.3.1.86
   H+ + NADPH + Trans-Hex-2-enoyl-[acyl-carrier protein] → Hexanoyl-ACP (n-C6:0ACP) + NADP+  (cytosol)

8. 3-oxoacyl-[acyl-carrier-protein] synthase (n-C8:0) (3OAS80), EC 2.3.1.86
   H+ + Hexanoyl-ACP (n-C6:0ACP) + Malonyl-[acyl-carrier protein] → 3-Oxooctanoyl-[acyl-carrier protein] + Acyl carrier protein + CO2  (cytosol)
   Genes: WP_089271919.1 or WP_089271925.1

9. 3-oxoacyl-[acyl-carrier-protein] reductase (n-C8:0) (3OAR80), EC 2.3.1.86
   3-Oxooctanoyl-[acyl-carrier protein] + H+ + NADPH ⇌ (R)-3-Hydroxyoctanoyl-[acyl-carrier protein] + NADP+  (cytosol)
   Genes: WP_089271921.1

10. 3-hydroxyacyl-[acyl-carrier-protein] dehydratase (n-C8:0) (3HAD80), EC 4.2.1.59
   (R)-3-Hydroxyoctanoyl-[acyl-carrier protein] → H2O + Trans-Oct-2-enoyl-[acyl-carrier protein]  (cytosol)
   Genes: WP_089275619.1

11. Enoyl-[acyl-carrier-protein] reductase (NADPH) (n-C8:0) (EAR80y), EC 2.3.1.86
   H+ + NADPH + Trans-Oct-2-enoyl-[acyl-carrier protein] → NADP+ + Octanoyl-ACP (n-C8:0ACP)  (cytosol)

12. 3-oxoacyl-[acyl-carrier-protein] synthase (n-C10:0) (3OAS100), EC 2.3.1.86
   H+ + Malonyl-[acyl-carrier protein] + Octanoyl-ACP (n-C8:0ACP) → 3-Oxodecanoyl-[acyl-carrier protein] + Acyl carrier protein + CO2  (cytosol)
   Genes: WP_089271919.1 or WP_089271925.1

13. 3-oxoacyl-[acyl-carrier-protein] reductase (n-C10:0) (3OAR100), EC 2.3.1.86
   3-Oxodecanoyl-[acyl-carrier protein] + H+ + NADPH ⇌ (R)-3-Hydroxydecanoyl-[acyl-carrier protein] + NADP+  (cytosol)
   Genes: WP_089271921.1

14. 3-hydroxyacyl-[acyl-carrier-protein] dehydratase (n-C10:0) (3HAD100), EC 4.2.1.59
   (R)-3-Hydroxydecanoyl-[acyl-carrier protein] → H2O + Trans-Dec-2-enoyl-[acyl-carrier protein]  (cytosol)
   Genes: WP_089275619.1

15. Trans-2-decenoyl-ACP isomerase (T2DECAI)
   Trans-Dec-2-enoyl-[acyl-carrier protein] ⇌ Cis-dec-3-enoyl-[acyl-carrier protein] (n-C10:1)  (cytosol)
   Genes: WP_089275619.1

16. 3-oxoacyl-[acyl-carrier-protein] synthase (n-C12:1) (3OAS121), EC 2.3.1.41
   Cis-dec-3-enoyl-[acyl-carrier protein] (n-C10:1) + H+ + Malonyl-[acyl-carrier protein] → 3-oxo-cis-dodec-5-enoyl-[acyl-carrier protein] + Acyl carrier protein + CO2  (cytosol)
   Genes: WP_089271919.1 or WP_089271925.1

17. 3-oxoacyl-[acyl-carrier-protein] reductase (n-C12:1) (3OAR121), EC 1.1.1.100
   3-oxo-cis-dodec-5-enoyl-[acyl-carrier protein] + H+ + NADPH → (R)-3-hydroxy-cis-dodec-5-enoyl-[acyl-carrier protein] + NADP+  (cytosol)
   Genes: WP_089271921.1

18. 3-hydroxyacyl-[acyl-carrier-protein] dehydratase (n-C12:1) (3HAD121), EC 4.2.1.61
   (R)-3-hydroxy-cis-dodec-5-enoyl-[acyl-carrier protein] → H2O + Trans-3-cis-5-dodecenoyl-[acyl-carrier protein]  (cytosol)
   Genes: WP_089275619.1

19. Enoyl-[acyl-carrier-protein] reductase (NADPH) (n-C12:1) (EAR121y), EC 1.3.1.10
   H+ + NADPH + Trans-3-cis-5-dodecenoyl-[acyl-carrier protein] → Cis-dodec-5-enoyl-[acyl-carrier protein] (n-C12:1) + NADP+  (cytosol)

20. 3-oxoacyl-[acyl-carrier-protein] synthase (n-C14:1) (3OAS141), EC 2.3.1.41
   Cis-dodec-5-enoyl-[acyl-carrier protein] (n-C12:1) + H+ + Malonyl-[acyl-carrier protein] → 3-oxo-cis-myristol-7-eoyl-[acyl-carrier protein] + Acyl carrier protein + CO2  (cytosol)
   Genes: WP_089271919.1 or WP_089271925.1

21. 3-oxoacyl-[acyl-carrier-protein] reductase (n-C14:1) (3OAR141), EC 1.1.1.100
   3-oxo-cis-myristol-7-eoyl-[acyl-carrier protein] + H+ + NADPH → (R)-3-hydroxy-cis-myristol-7-eoyl-[acyl-carrier protein] + NADP+  (cytosol)
   Genes: WP_089271921.1

22. 3-hydroxyacyl-[acyl-carrier-protein] dehydratase (n-C14:1) (3HAD141), EC 4.2.1.61
   (R)-3-hydroxy-cis-myristol-7-eoyl-[acyl-carrier protein] → H2O + Trans-3-cis-7-myristoleoyl-[acyl-carrier protein]  (cytosol)
   Genes: WP_089275619.1

23. Enoyl-[acyl-carrier-protein] reductase (NADH) (n-C14:1) (EAR141x), EC 1.3.1.9
   H+ + NADH + Trans-3-cis-7-myristoleoyl-[acyl-carrier protein] → NAD+ + Cis-tetradec-7-enoyl-[acyl-carrier protein] (n-C14:1)  (cytosol)

24. 3-oxoacyl-[acyl-carrier-protein] synthase (n-C16:1) (3OAS161), EC 2.3.1.41
   H+ + Malonyl-[acyl-carrier protein] + Cis-tetradec-7-enoyl-[acyl-carrier protein] (n-C14:1) → 3-oxo-cis-palm-9-eoyl-[acyl-carrier protein] + Acyl carrier protein + CO2  (cytosol)
   Genes: WP_089271919.1 or WP_089271925.1

25. 3-oxoacyl-[acyl-carrier-protein] reductase (n-C16:1) (3OAR161), EC 1.1.1.100
   3-oxo-cis-palm-9-eoyl-[acyl-carrier protein] + H+ + NADPH → (R)-3-hydroxy-cis-palm-9-eoyl-[acyl-carrier protein] + NADP+  (cytosol)
   Genes: WP_089271921.1

26. 3-hydroxyacyl-[acyl-carrier-protein] dehydratase (n-C16:1) (3HAD161), EC 4.2.1.61
   (R)-3-hydroxy-cis-palm-9-eoyl-[acyl-carrier protein] → H2O + Trans-3-cis-9-palmitoleoyl-[acyl-carrier protein]  (cytosol)
   Genes: WP_089275619.1

27. Enoyl-[acyl-carrier-protein] reductase (NADH) (n-C16:1) (EAR161x), EC 1.3.1.9
   H+ + NADH + Trans-3-cis-9-palmitoleoyl-[acyl-carrier protein] → Cis-hexadec-9-enoyl-[acyl-carrier protein] (n-C16:1) + NAD+  (cytosol)

28. 3-oxoacyl-[acyl-carrier-protein] synthase (n-C18:1) (3OAS181), EC 2.3.1.179
   H+ + Cis-hexadec-9-enoyl-[acyl-carrier protein] (n-C16:1) + Malonyl-[acyl-carrier protein] → 3-oxo-cis-vacc-11-enoyl-[acyl-carrier protein] + Acyl carrier protein + CO2  (cytosol)
   Genes: WP_089271919.1 or WP_089271925.1

29. 3-oxoacyl-[acyl-carrier-protein] reductase (n-C18:1) (3OAR181), EC 1.1.1.100
   3-oxo-cis-vacc-11-enoyl-[acyl-carrier protein] + H+ + NADPH → (R)-3-hydroxy-cis-vacc-11-enoyl-[acyl-carrier protein] + NADP+  (cytosol)
   Genes: WP_089271921.1

30. 3-hydroxyacyl-[acyl-carrier-protein] dehydratase (n-C18:1) (3HAD181), EC 4.2.1.61
   (R)-3-hydroxy-cis-vacc-11-enoyl-[acyl-carrier protein] → H2O + Trans-3-cis-11-vacceoyl-[acyl-carrier protein]  (cytosol)
   Genes: WP_089275619.1

31. Enoyl-[acyl-carrier-protein] reductase (NADPH) (n-C18:1) (EAR181y), EC 1.3.1.10
   H+ + NADPH + Trans-3-cis-11-vacceoyl-[acyl-carrier protein] → NADP+ + Cis-octadec-11-enoyl-[acyl-carrier protein] (n-C18:1)  (cytosol)

32. Acyl-[acyl-carrier-protein] synthetase (n-C14:0) (AACPS1), EC 6.2.1.20
   Acyl carrier protein + ATP + Tetradecanoate (n-C14:0) → AMP + Myristoyl-ACP (n-C14:0ACP) + Diphosphate  (cytosol)

33. 3-oxoacyl-[acyl-carrier-protein] synthase (n-C16:0) (3OAS160), EC 2.3.1.86
   H+ + Malonyl-[acyl-carrier protein] + Myristoyl-ACP (n-C14:0ACP) → 3-Oxohexadecanoyl-[acyl-carrier protein] + Acyl carrier protein + CO2  (cytosol)
   Genes: WP_089271919.1 or WP_089271925.1

34. 3-oxoacyl-[acyl-carrier-protein] reductase (n-C16:0) (3OAR160), EC 2.3.1.86
   3-Oxohexadecanoyl-[acyl-carrier protein] + H+ + NADPH ⇌ R-3-hydroxypalmitoyl-[acyl-carrier protein] + NADP+  (cytosol)
   Genes: WP_089271921.1

35. 3-hydroxyacyl-[acyl-carrier-protein] dehydratase (n-C16:0) (3HAD160), EC 4.2.1.59
   R-3-hydroxypalmitoyl-[acyl-carrier protein] → H2O + Trans-Hexadec-2-enoyl-[acyl-carrier protein]  (cytosol)
   Genes: WP_089275619.1

36. Enoyl-[acyl-carrier-protein] reductase (NADH) (n-C16:0) (EAR160x), EC 1.3.1.9
   H+ + NADH + Trans-Hexadec-2-enoyl-[acyl-carrier protein] → NAD+ + Palmitoyl-ACP (n-C16:0ACP)  (cytosol)

37. 3-oxoacyl-[acyl-carrier-protein] synthase (n-C18:0) (3OAS180), EC 2.3.1.41
   H+ + Malonyl-[acyl-carrier protein] + Palmitoyl-ACP (n-C16:0ACP) → 3-Oxooctadecanoyl-[acyl-carrier protein] + Acyl carrier protein + CO2  (cytosol)
   Genes: WP_089271919.1 or WP_089271925.1

38. 3-oxoacyl-[acyl-carrier-protein] reductase (n-C18:0) (3OAR180), EC 1.1.1.100
   3-Oxooctadecanoyl-[acyl-carrier protein] + H+ + NADPH ⇌ (R)-3-Hydroxyoctadecanoyl-[acyl-carrier protein] + NADP+  (cytosol)
   Genes: WP_089271921.1

39. 3-hydroxyacyl-[acyl-carrier-protein] dehydratase (n-C18:0) (3HAD180), EC 4.2.1.61
   (R)-3-Hydroxyoctadecanoyl-[acyl-carrier protein] → H2O + Trans-octadec-2-enoyl-[acyl-carrier protein]  (cytosol)
   Genes: WP_089275619.1

40. Enoyl-[acyl-carrier-protein] reductase (NADPH) (n-C18:0) (EAR180y), EC 1.3.1.10
   H+ + NADPH + Trans-octadec-2-enoyl-[acyl-carrier protein] → NADP+ + Octadecanoyl-ACP (n-C18:0ACP)  (cytosol)

41. Acyl-[acyl-carrier-protein] synthetase  (n-C14:1) (AACPS2), EC 6.2.1.20
   Acyl carrier protein + ATP + Tetradecenoate (n-C14:1) → AMP + Diphosphate + Cis-tetradec-7-enoyl-[acyl-carrier protein] (n-C14:1)  (cytosol)

42. Acyl-[acyl-carrier-protein] synthetase  (n-C16:0) (AACPS3), EC 6.2.1.20
   Acyl carrier protein + ATP + Hexadecanoate (n-C16:0) → AMP + Palmitoyl-ACP (n-C16:0ACP) + Diphosphate  (cytosol)

43. Acyl-[acyl-carrier-protein] synthetase  (n-C16:1) (AACPS4)
   Acyl carrier protein + ATP + Hexadecenoate (n-C16:1) → AMP + Cis-hexadec-9-enoyl-[acyl-carrier protein] (n-C16:1) + Diphosphate  (cytosol)

44. Acyl-[acyl-carrier-protein] synthetase  (n-C18:1) (AACPS5)
   Acyl carrier protein + ATP + Octadecenoate (n-C18:1) → AMP + Cis-octadec-11-enoyl-[acyl-carrier protein] (n-C18:1) + Diphosphate  (cytosol)

45. Acyl-[acyl-carrier-protein] synthetase  (n-C18:0) (AACPS6), EC 6.2.1.20
   Acyl carrier protein + ATP + Octadecanoate (n-C18:0) → AMP + Octadecanoyl-ACP (n-C18:0ACP) + Diphosphate  (cytosol)

46. Acyl-[acyl-carrier-protein] synthetase  (n-C12:0) (AACPS7), EC 6.2.1.
   Acyl carrier protein + ATP + Dodecanoate (n-C12:0) → AMP + Dodecanoyl-ACP (n-C12:0ACP) + Diphosphate  (cytosol)

47. 3-oxoacyl-[acyl-carrier-protein] synthase (n-C14:0) (3OAS140), EC 2.3.1.86
   Dodecanoyl-ACP (n-C12:0ACP) + H+ + Malonyl-[acyl-carrier protein] → 3-Oxotetradecanoyl-[acyl-carrier protein] + Acyl carrier protein + CO2  (cytosol)
   Genes: WP_089271919.1 or WP_089271925.1

48. 3-oxoacyl-[acyl-carrier-protein] reductase (n-C14:0) (3OAR140), EC 2.3.1.86
   3-Oxotetradecanoyl-[acyl-carrier protein] + H+ + NADPH ⇌ (R)-3-Hydroxytetradecanoyl-[acyl-carrier protein] + NADP+  (cytosol)
   Genes: WP_089271921.1

49. 3-hydroxyacyl-[acyl-carrier-protein] dehydratase (n-C14:0) (3HAD140), EC 4.2.1.59
   (R)-3-Hydroxytetradecanoyl-[acyl-carrier protein] → H2O + Trans-Tetradec-2-enoyl-[acyl-carrier protein]  (cytosol)
   Genes: WP_089275619.1

50. Enoyl-[acyl-carrier-protein] reductase (NADPH) (n-C14:0) (EAR140y), EC 2.3.1.86
   H+ + NADPH + Trans-Tetradec-2-enoyl-[acyl-carrier protein] → Myristoyl-ACP (n-C14:0ACP) + NADP+  (cytosol)

51. Acyl-[acyl-carrier-protein] synthetase  (n-C10:0) (AACPS8), EC 6.2.1.20
   Acyl carrier protein + ATP + Decanoate (n-C10:0) → AMP + Decanoyl-ACP (n-C10:0ACP) + Diphosphate  (cytosol)

52. 3-oxoacyl-[acyl-carrier-protein] synthase (n-C12:0) (3OAS120), EC 2.3.1.86
   Decanoyl-ACP (n-C10:0ACP) + H+ + Malonyl-[acyl-carrier protein] → 3-Oxododecanoyl-[acyl-carrier protein] + Acyl carrier protein + CO2  (cytosol)
   Genes: WP_089271919.1 or WP_089271925.1

53. 3-oxoacyl-[acyl-carrier-protein] reductase (n-C12:0) (3OAR120), EC 2.3.1.86
   3-Oxododecanoyl-[acyl-carrier protein] + H+ + NADPH ⇌ (R)-3-Hydroxydodecanoyl-[acyl-carrier protein] + NADP+  (cytosol)
   Genes: WP_089271921.1

54. 3-hydroxyacyl-[acyl-carrier-protein] dehydratase (n-C12:0) (3HAD120), EC 4.2.1.59
   (R)-3-Hydroxydodecanoyl-[acyl-carrier protein] → H2O + Trans-Dodec-2-enoyl-[acyl-carrier protein]  (cytosol)
   Genes: WP_089275619.1

55. Enoyl-[acyl-carrier-protein] reductase (NADH) (n-C12:0) (EAR120x), EC 2.3.1.-
   H+ + NADH + Trans-Dodec-2-enoyl-[acyl-carrier protein] → Dodecanoyl-ACP (n-C12:0ACP) + NAD+  (cytosol)

56. Acyl-[acyl-carrier-protein] synthetase  (n-C8:0) (AACPS9), EC 6.2.1.
   Acyl carrier protein + ATP + Octanoate (n-C8:0) → AMP + Octanoyl-ACP (n-C8:0ACP) + Diphosphate  (cytosol)

57. D-alanine-D-alanine ligase (reversible) (ALAALAr), EC 6.3.2.4
   2 D-Alanine + ATP ⇌ ADP + D-Alanyl-D-alanine + H+ + Phosphate  (cytosol)
   Genes: WP_089274742.1

58. UDP-N-acetylmuramoyl-L-alanyl-D-glutamyl-meso-2,6-diaminopimeloyl-D-alanyl-D-alanine synthetase (UGMDDS), EC 6.3.2.10
   D-Alanyl-D-alanine + ATP + UDP-N-acetylmuramoyl-L-alanyl-D-gamma-glutamyl-meso-2,6-diaminopimelate → ADP + H+ + Phosphate + UDP-N-acetylmuramoyl-L-alanyl-D-glutamyl-meso-2,6-diaminopimeloyl-D-alanyl-D-alanine  (cytosol)
   Genes: WP_089272430.1

59. Phospho-N-acetylmuramoyl-pentapeptide-transferase (meso-2,6-diaminopimelate) (PAPPT3), EC 2.7.8.13
   Undecaprenyl phosphate + UDP-N-acetylmuramoyl-L-alanyl-D-glutamyl-meso-2,6-diaminopimeloyl-D-alanyl-D-alanine → Undecaprenyl-diphospho-N-acetylmuramoyl-L-alanyl-D-glutamyl-meso-2,6-diaminopimeloyl-D-alanyl-D-alanine + UMP  (cytosol)
   Genes: WP_089272428.1

60. UDP-N-acetylglucosamine-N-acetylmuramyl-(pentapeptide)pyrophosphoryl-undecaprenol N-acetylglucosamine transferase (UAGPT3), EC 2.4.1.227
   UDP-N-acetyl-D-glucosamine + Undecaprenyl-diphospho-N-acetylmuramoyl-L-alanyl-D-glutamyl-meso-2,6-diaminopimeloyl-D-alanyl-D-alanine → H+ + Undecaprenyl-diphospho-N-acetylmuramoyl-(N-acetylglucosamine)-L-ala-D-glu-meso-2,6-diaminopimeloyl-D-ala-D-ala + UDP  (cytosol)
   Genes: WP_089272424.1

61. PBP substrate translocator (UAAGMDt)
   Undecaprenyl-diphospho-N-acetylmuramoyl-(N-acetylglucosamine)-L-ala-D-glu-meso-2,6-diaminopimeloyl-D-ala-D-ala [cytosol] ⇌ Undecaprenyl-diphospho-N-acetylmuramoyl-(N-acetylglucosamine)-L-ala-D-glu-meso-2,6-diaminopimeloyl-D-ala-D-ala [extracellular space]

62. Fatty-acid-CoA ligase (decanoate transport via vectoral Co-A coupling) (FACOAL100t2pp)
   ATP [cytosol] + CoA [cytosol] + Decanoate (n-C10:0) [periplasm] + H+ [periplasm] → AMP [cytosol] + Decanoyl-CoA (n-C10:0CoA) [cytosol] + H+ [cytosol] + Diphosphate [cytosol]
   Genes: WP_089274976.1

63. Fatty-acid-CoA thioesterase (decanoate) (FACOAE100), EC 3.1.2.2
   Decanoyl-CoA (n-C10:0CoA) + H2O → CoA + Decanoate (n-C10:0) + H+  (cytosol)

64. Fatty-acid-CoA ligase (dodecanoate transport via vectoral Co-A coupling) (FACOAL120t2pp)
   ATP [cytosol] + CoA [cytosol] + Dodecanoate (n-C12:0) [periplasm] + H+ [periplasm] → AMP [cytosol] + Dodecanoyl-CoA (n-C12:0CoA) [cytosol] + H+ [cytosol] + Diphosphate [cytosol]
   Genes: WP_089274976.1

65. Fatty-acid-CoA ligase (tetradecanoate transport via vectoral Co-A coupling) (FACOAL140t2pp)
   ATP [cytosol] + CoA [cytosol] + H+ [periplasm] + Tetradecanoate (n-C14:0) [periplasm] → AMP [cytosol] + H+ [cytosol] + Diphosphate [cytosol] + Tetradecanoyl-CoA (n-C14:0CoA) [cytosol]
   Genes: WP_089274976.1

66. Fatty-acid-CoA thioesterase (tetradecanoate) (FACOAE140), EC 3.1.2.2
   H2O + Tetradecanoyl-CoA (n-C14:0CoA) → CoA + H+ + Tetradecanoate (n-C14:0)  (cytosol)
   Genes: WP_089273448.1

67. Fatty-acid-CoA ligase (tetradecenoate transport via vectoral Co-A coupling) (FACOAL141t2pp)
   ATP [cytosol] + CoA [cytosol] + H+ [periplasm] + Tetradecenoate (n-C14:1) [periplasm] → AMP [cytosol] + H+ [cytosol] + Diphosphate [cytosol] + Tetradecenoyl-CoA (n-C14:1CoA) [cytosol]
   Genes: WP_089274976.1

68. Fatty-acid-CoA thioesterase (tetradecenoate) (FACOAE141)
   H2O + Tetradecenoyl-CoA (n-C14:1CoA) → CoA + H+ + Tetradecenoate (n-C14:1)  (cytosol)

69. Fatty-acid-CoA ligase (hexadecanoate transport via vectoral Co-A coupling) (FACOAL160t2pp)
   ATP [cytosol] + CoA [cytosol] + H+ [periplasm] + Hexadecanoate (n-C16:0) [periplasm] → AMP [cytosol] + H+ [cytosol] + Palmitoyl-CoA (n-C16:0CoA) [cytosol] + Diphosphate [cytosol]
   Genes: WP_089274976.1

70. Fatty-acid-CoA thioesterase (hexadecanoate) (FACOAE160), EC 3.1.2.22
   H2O + Palmitoyl-CoA (n-C16:0CoA) → CoA + H+ + Hexadecanoate (n-C16:0)  (cytosol)
   Genes: WP_089273448.1

71. Fatty-acid-CoA ligase (hexadecenoate transport via vectoral Co-A coupling) (FACOAL161t2pp)
   ATP [cytosol] + CoA [cytosol] + H+ [periplasm] + Hexadecenoate (n-C16:1) [periplasm] → AMP [cytosol] + H+ [cytosol] + Hexadecenoyl-CoA (n-C16:1CoA) [cytosol] + Diphosphate [cytosol]
   Genes: WP_089274976.1

72. Fatty-acid-CoA thioesterase (hexadecenoate) (FACOAE161)
   H2O + Hexadecenoyl-CoA (n-C16:1CoA) → CoA + H+ + Hexadecenoate (n-C16:1)  (cytosol)
   Genes: WP_089273448.1

73. Fatty-acid-CoA ligase (octadecanoate transport via vectoral Co-A coupling) (FACOAL180t2pp)
   ATP [cytosol] + CoA [cytosol] + H+ [periplasm] + Octadecanoate (n-C18:0) [periplasm] → AMP [cytosol] + H+ [cytosol] + Diphosphate [cytosol] + Stearoyl-CoA (n-C18:0CoA) [cytosol]
   Genes: WP_089274976.1

74. Fatty-acid-CoA thioesterase (octadecanoate) (FACOAE180), EC 3.1.2.2
   H2O + Stearoyl-CoA (n-C18:0CoA) → CoA + H+ + Octadecanoate (n-C18:0)  (cytosol)

75. Fatty-acid-CoA ligase (octadecenoate transport via vectoral Co-A coupling) (FACOAL181t2pp)
   ATP [cytosol] + CoA [cytosol] + H+ [periplasm] + Octadecenoate (n-C18:1) [periplasm] → AMP [cytosol] + H+ [cytosol] + Octadecenoyl-CoA (n-C18:1CoA) [cytosol] + Diphosphate [cytosol]
   Genes: WP_089274976.1

76. Fatty-acid-CoA thioesterase (octadecenoate) (FACOAE181)
   H2O + Octadecenoyl-CoA (n-C18:1CoA) → CoA + H+ + Octadecenoate (n-C18:1)  (cytosol)

77. Fatty-acid-CoA ligase (hexanoate transport via vectoral Co-A coupling) (FACOAL60t2pp)
   ATP [cytosol] + CoA [cytosol] + H+ [periplasm] + Hexanoate (n-C6:0) [periplasm] → AMP [cytosol] + H+ [cytosol] + Hexanoyl-CoA (n-C6:0CoA) [cytosol] + Diphosphate [cytosol]
   Genes: WP_089274976.1

78. Fatty-acid-CoA thioesterase (hexanoate) (FACOAE60)
   H2O + Hexanoyl-CoA (n-C6:0CoA) → CoA + H+ + Hexanoate (n-C6:0)  (cytosol)

79. Fatty-acid-CoA ligase (octanoate transport via vectoral Co-A coupling) (FACOAL80t2pp)
   ATP [cytosol] + CoA [cytosol] + H+ [periplasm] + Octanoate (n-C8:0) [periplasm] → AMP [cytosol] + H+ [cytosol] + Octanoyl-CoA (n-C8:0CoA) [cytosol] + Diphosphate [cytosol]
   Genes: WP_089274976.1

80. Fatty-acid-CoA thioesterase (octanoate) (FACOAE80)
   H2O + Octanoyl-CoA (n-C8:0CoA) → CoA + H+ + Octanoate (n-C8:0)  (cytosol)

81. Glucosamine-1-phosphate N-acetyltransferase (G1PACT), EC 2.3.1.157
   Acetyl-CoA + D-Glucosamine 1-phosphate → N-Acetyl-D-glucosamine 1-phosphate + CoA + H+  (cytosol)
   Genes: WP_089274998.1 or WP_089275335.1

82. UDP-N-acetylglucosamine diphosphorylase (UAGDP), EC 2.7.7.23
   N-Acetyl-D-glucosamine 1-phosphate + H+ + UTP → Diphosphate + UDP-N-acetyl-D-glucosamine  (cytosol)
   Genes: WP_089274998.1 or WP_089275335.1

83. UDP-N-acetylglucosamine 1-carboxyvinyltransferase (UAGCVT), EC 2.5.1.7
   Phosphoenolpyruvate + UDP-N-acetyl-D-glucosamine → Phosphate + UDP-N-acetyl-3-O-(1-carboxyvinyl)-D-glucosamine  (cytosol)
   Genes: WP_089272900.1

84. UDP-N-acetylenolpyruvoylglucosamine reductase (UAPGR), EC 1.3.1.98
   H+ + NADPH + UDP-N-acetyl-3-O-(1-carboxyvinyl)-D-glucosamine → NADP+ + UDP-N-acetylmuramate  (cytosol)
   Genes: WP_089272422.1

85. UDP-N-acetylmuramoyl-L-alanine synthetase (UAMAS), EC 6.3.2.8
   L-Alanine + ATP + UDP-N-acetylmuramate → ADP + H+ + Phosphate + UDP-N-acetylmuramoyl-L-alanine  (cytosol)
   Genes: WP_089273353.1

86. UDP-N-acetylmuramoyl-L-alanyl-D-glutamate synthetase (UAMAGS), EC 6.3.2.9
   ATP + D-Glutamate + UDP-N-acetylmuramoyl-L-alanine → ADP + H+ + Phosphate + UDP-N-acetylmuramoyl-L-alanyl-D-glutamate  (cytosol)
   Genes: WP_089273355.1

87. UDP-N-acetylmuramoyl-L-alanyl-D-glutamyl-meso-2,6-diaminopimelate synthetase (UAAGDS), EC 6.3.2.13
   Meso-2,6-Diaminoheptanedioate + ATP + UDP-N-acetylmuramoyl-L-alanyl-D-glutamate → ADP + H+ + Phosphate + UDP-N-acetylmuramoyl-L-alanyl-D-gamma-glutamyl-meso-2,6-diaminopimelate  (cytosol)
   Genes: WP_089273357.1

88. Alpha-D-glucose cytidylyltransferase (G1PCTYT), EC 2.7.7.33
   CTP + D-Glucose 1-phosphate + H+ ⇌ Diphosphate + CDP-glucose  (cytosol)
   Genes: WP_089273628.1

89. CDP glucose 4 6 dehydratase (CDPGLC46DH), EC 4.2.1.45
   CDP-glucose → H2O + CDP-4-dehydro-6-deoxy-D-glucose  (cytosol)

90. CDP 4 dehydro 6 deoxyglucose reductase (CDP4D6DGLCRx)
   H+ + NADH + CDP-4-dehydro-6-deoxy-D-glucose → H2O + NAD+ + CDP-4-dehydro-3-6-dideoxy-D-glucose  (cytosol)

91. CDP abequose synthase (CDPABEQS)
   H+ + NADH + CDP-4-dehydro-3-6-dideoxy-D-glucose → NAD+ + CDP-abequose  (cytosol)

92. Abequosyl transferase (UDCPAT)
   CDP-abequose + Undecaprenyl diphosphate galactose-rhamnose-mannose → CDP + H+ + Undecaprenyl diphosphate galactose-rhamnose-mannose-abequose  (cytosol)

93. O-antigen Acetyl-Transferase (OACT)
   Acetyl-CoA + Undecaprenyl diphosphate galactose-rhamnose-mannose-abequose → CoA + Undecaprenyl diphosphate galactose-rhamnose-mannose-abequose-acetyl  (cytosol)

94. Glucose-1-phosphate thymidylyltransferase (G1PTT), EC 2.7.7.24
   DTTP + D-Glucose 1-phosphate + H+ → DTDPglucose + Diphosphate  (cytosol)
   Genes: WP_089271388.1 or WP_089271796.1 or WP_089273628.1

95. DTDPglucose 4,6-dehydratase (TDPGDH), EC 4.2.1.46
   DTDPglucose → DTDP-4-dehydro-6-deoxy-D-glucose + H2O  (cytosol)
   Genes: WP_089273116.1 or WP_089273464.1 or WP_089273466.1 or WP_089273626.1 or WP_089274860.1 or WP_089275285.1

96. DTDP-4-dehydrorhamnose 3,5-epimerase (TDPDRE), EC 5.1.3.13
   DTDP-4-dehydro-6-deoxy-D-glucose → DTDP-4-dehydro-6-deoxy-L-mannose  (cytosol)
   Genes: WP_089272701.1 or WP_089273624.1

97. DTDP-4-dehydrorhamnose reductase (TDPDRR), EC 1.1.1.133
   DTDP-4-dehydro-6-deoxy-L-mannose + H+ + NADPH → DTDP-L-rhamnose + NADP+  (cytosol)
   Genes: WP_089273114.1

98. Rhamnosyl transferase (UDCPRT)
   DTDP-L-rhamnose + Undecaprenyl diphosphate galactose → DTDP + H+ + Undecaprenyl diphosphate galactose-rhamnose  (cytosol)

99. Mannosyl transferase (UDCPMT)
   GDP-D-mannose + Undecaprenyl diphosphate galactose-rhamnose → GDP + H+ + Undecaprenyl diphosphate galactose-rhamnose-mannose  (cytosol)

100. UTP-glucose-1-phosphate uridylyltransferase (irreversible) (GALUi), EC 2.7.7.9
   D-Glucose 1-phosphate + H+ + UTP → Diphosphate + UDPglucose  (cytosol)
   Genes: WP_089273130.1 or WP_089275061.1

101. UDPglucose 6-dehydrogenase (UDPGD), EC 1.1.1.22
   H2O + 2 NAD+ + UDPglucose → 3 H+ + 2 NADH + UDP-D-glucuronate  (cytosol)
   Genes: WP_089272922.1

102. Glutamine-fructose-6-phosphate transaminase (GF6PTA), EC 2.6.1.16
   D-Fructose 6-phosphate + L-Glutamine → D-Glucosamine 6-phosphate + L-Glutamate  (cytosol)
   Genes: WP_089271905.1

103. Phosphoglucosamine mutase (PGAMT), EC 5.4.2.10
   D-Glucosamine 1-phosphate ⇌ D-Glucosamine 6-phosphate  (cytosol)
   Genes: WP_089273128.1 or WP_089274600.1

104. Glutamate racemase (GLUR), EC 5.1.1.3
   D-Glutamate ⇌ L-Glutamate  (cytosol)
   Genes: WP_089273489.1

105. Undecaprenyl-diphosphatase (UDCPDP)
   H2O + Undecaprenyl diphosphate → H+ + Phosphate + Undecaprenyl phosphate  (cytosol)
   Genes: WP_089274820.1 or WP_089274963.1

106. Undecaprenol-phosphate galactosephosphotransferase (UDCPGT)
   2 H+ + Undecaprenyl phosphate + UDPgalactose → UMP + Undecaprenyl diphosphate galactose  (cytosol)

107. Undecaprenyl phosphate 4-amino-4-deoxy L-arabinose synthase (UPLA4NT)
   Undecaprenyl phosphate + Uridine 5''-diphospho-{beta}-4-deoxy-4-amino-L-arabinose → Undecaprenyl phosphate-4-amino-4-deoxy-L-arabinose + UDP  (cytosol)
   Genes: WP_089272292.1

108. GDP-mannose phyrophosphatase (GDPMNP), EC 3.6.1.21
   GDP-D-mannose + H2O → GMP + 2 H+ + D-Mannose 1-phosphate  (cytosol)

109. Mannose-1-phosphate guanylyltransferase (GDP) (MAN1PT2), EC 2.7.7.22
   GDP + H+ + D-Mannose 1-phosphate → GDP-D-mannose + Phosphate  (cytosol)
   Genes: WP_089270818.1 or WP_089272703.1

Genes: WP_089275619.1, WP_089271921.1, WP_089271919.1, WP_089271925.1, WP_089274742.1, WP_089273448.1, WP_089274976.1, WP_089274998.1, WP_089275335.1, WP_089273628.1, WP_089271388.1, WP_089271796.1, WP_089273130.1, WP_089275061.1, WP_089271905.1, WP_089273489.1, WP_089270818.1, WP_089272703.1, WP_089272428.1, WP_089273128.1, WP_089274600.1, WP_089272701.1, WP_089273624.1, WP_089273114.1, WP_089273116.1, WP_089273464.1, WP_089273466.1, WP_089273626.1, WP_089274860.1, WP_089275285.1, WP_089273357.1, WP_089272900.1, WP_089272424.1, WP_089273355.1, WP_089273353.1, WP_089272422.1, WP_089274820.1, WP_089274963.1, WP_089272922.1, WP_089272430.1, WP_089272292.1